# Amino sugar and nucleotide sugar metabolism - Enhydra lutris kenyoni (northern sea otter)
KEGG pathway elk00520
Organism: Enhydra lutris kenyoni (northern sea otter) (Eukaryotes > Animals > Mammals > Carnivora)
Projected from a reference pathway through KEGG orthologs, so not all of it need apply to this organism.
Class: Metabolism > Glycan biosynthesis and metabolism

[UDP-GlcNAc biosynthesis, eukaryotes, Fru-6P => UDP-GlcNAc (module M00892, complete in this genome)]
1. D-Fructose 6-phosphate => D-Glucosamine 6-phosphate. L-Glutamine + D-Fructose 6-phosphate <=> L-Glutamate + D-Glucosamine 6-phosphate (R00768, EC 2.6.1.16). Catalysed by glutamine---fructose-6-phosphate transaminase (isomerizing): 111148069, 111158888.
2. D-Glucosamine 6-phosphate => N-Acetyl-D-glucosamine 6-phosphate. Acetyl-CoA + D-Glucosamine 6-phosphate <=> CoA + N-Acetyl-D-glucosamine 6-phosphate (R02058, EC 2.3.1.4). Catalysed by glucosamine-phosphate N-acetyltransferase: 111140653.
3. N-Acetyl-D-glucosamine 6-phosphate <=> N-Acetyl-alpha-D-glucosamine 1-phosphate (R08193, EC 5.4.2.3). Catalysed by phosphoacetylglucosamine mutase: 111147781.
4. N-Acetyl-alpha-D-glucosamine 1-phosphate => UDP-N-acetyl-alpha-D-glucosamine. UTP + N-Acetyl-alpha-D-glucosamine 1-phosphate <=> Diphosphate + UDP-N-acetyl-alpha-D-glucosamine (R00416, EC 2.7.7.23). Catalysed by UDP-N-acetylglucosamine/UDP-N-acetylgalactosamine diphosphorylase: 111146275, 111151096.

[UDP-Glc biosynthesis, Glc => UDP-Glc (module M00549, complete in this genome)]
1. alpha-D-Glucose => alpha-D-Glucose 6-phosphate. ATP + alpha-D-Glucose <=> ADP + alpha-D-Glucose 6-phosphate (R01786, EC 2.7.1.1, 2.7.1.2). Catalysed by hexokinase: 111141246, 111144796, 111145071, 111148021; glucokinase: 111157017, 111157022.
2. alpha-D-Glucose 6-phosphate <=> D-Glucose 1-phosphate. D-Glucose 1-phosphate <=> alpha-D-Glucose 6-phosphate (R00959, EC 5.4.2.2). Catalysed by phosphoglucomutase: 111143383; phosphoglucomutase / phosphopentomutase: PGM2 (111148982).
3. D-Glucose 1-phosphate <=> UDP-glucose. UTP + D-Glucose 1-phosphate <=> Diphosphate + UDP-glucose (R00289, EC 2.7.7.9). Catalysed by UTP--glucose-1-phosphate uridylyltransferase: 111147950.

[GDP-Man biosynthesis, Man => GDP-Man (module M01015, complete in this genome)]
1. D-Mannose => D-Mannose 6-phosphate. ATP + D-Mannose <=> ADP + D-Mannose 6-phosphate (R01326, EC 2.7.1.1). Catalysed by hexokinase: 111141246, 111144796, 111145071, 111148021.
2. D-Mannose 6-phosphate <=> D-Mannose 1-phosphate (R01818, EC 5.4.2.8). Catalysed by phosphomannomutase: 111156004, 111157630.
3. D-Mannose 1-phosphate <=> GDP-mannose. GTP + D-Mannose 1-phosphate <=> Diphosphate + GDP-mannose (R00885, EC 2.7.7.13). Catalysed by mannose-1-phosphate guanylyltransferase: GMPPA (111143361), GMPPB (111143776).

[UDP-Gal biosynthesis, Gal => UDP-Gal (module M00554, complete in this genome)]
1. alpha-D-Galactose => alpha-D-Galactose 1-phosphate. ATP + alpha-D-Galactose <=> ADP + alpha-D-Galactose 1-phosphate (R01092, EC 2.7.1.6). Catalysed by galactokinase: 111160263.
2. alpha-D-Galactose 1-phosphate <=> UDP-alpha-D-galactose. UDP-glucose + alpha-D-Galactose 1-phosphate <=> D-Glucose 1-phosphate + UDP-alpha-D-galactose (R00955, EC 2.7.7.12). Catalysed by UDPglucose--hexose-1-phosphate uridylyltransferase: 111145813.

[GDP-L-Fuc biosynthesis, L-Fuc => GDP-L-Fuc (module M01001, complete in this genome)]
1. L-Fucose => L-Fucose 1-phosphate. ATP + L-Fucose <=> ADP + L-Fucose 1-phosphate (R03161, EC 2.7.1.52). Catalysed by fucokinase: FCSK (111152994).
2. L-Fucose 1-phosphate <=> GDP-L-fucose. GTP + L-Fucose 1-phosphate <=> Diphosphate + GDP-L-fucose (R01951, EC 2.7.7.30). Catalysed by fucose-1-phosphate guanylyltransferase: 111143134.

[UDP-Xyl/L-Ara biosynthesis, UDP-Glc => UDP-Xyl => UDP-L-Ala (module M00997, partly present)]
1. UDP-glucose => UDP-glucuronate. UDP-glucose + H2O + 2 NAD+ <=> UDP-glucuronate + 2 NADH + 2 H+ (R00286, EC 1.1.1.22). Catalysed by UDPglucose 6-dehydrogenase: 111148973.
2. UDP-glucuronate => UDP-D-xylose. UDP-glucuronate <=> UDP-D-xylose + CO2 (R01384, EC 4.1.1.35). Catalysed by UDP-glucuronate decarboxylase: 111155878.
3. UDP-D-xylose <=> UDP-L-arabinose. Reaction R01473. No gene is listed for this step.

[Further reactions]
  N-Acetyl-alpha-D-galactosamine 1-phosphate <=> UDP-N-acetyl-D-galactosamine. UTP + N-Acetyl-alpha-D-galactosamine 1-phosphate <=> Diphosphate + UDP-N-acetyl-D-galactosamine (R10183, EC 2.7.7.83). Catalysed by UDP-N-acetylglucosamine/UDP-N-acetylgalactosamine diphosphorylase: 111146275, 111151096.
  N-Acetyl-D-glucosamine => N-Acetyl-D-glucosamine 6-phosphate. ATP + N-Acetyl-D-glucosamine <=> ADP + N-Acetyl-D-glucosamine 6-phosphate (R01201, EC 2.7.1.59). Catalysed by N-acetylglucosamine kinase: 111148139.
  D-Fructose 6-phosphate <=> D-Mannose 6-phosphate. D-Mannose 6-phosphate <=> D-Fructose 6-phosphate (R00772, EC 5.3.1.8). Catalysed by mannose-6-phosphate isomerase: 111153166.
  UDP-glucose <=> UDP-alpha-D-galactose (R00291, EC 5.1.3.2). Catalysed by UDP-glucose 4-epimerase: 111154728.
  D-Glucosamine 6-phosphate => D-Fructose 6-phosphate. D-Glucosamine 6-phosphate + H2O <=> D-Fructose 6-phosphate + Ammonia (R00765, EC 3.5.99.6). Catalysed by glucosamine-6-phosphate deaminase: GNPDA2 (111149031), GNPDA1 (111156973).
  Chitin => N-Acetyl-D-glucosamine. Chitin + H2O <=> N-Acetyl-D-glucosamine + Chitin (R01206, EC 3.2.1.14). Catalysed by chitinase: CHIA (111142947), 111151122.
  N-Acetyl-D-glucosamine <=> N-Acetyl-D-mannosamine (R01207, EC 5.1.3.8). Catalysed by N-acylglucosamine 2-epimerase: RENBP (111139195).
  N-Acetyl-D-mannosamine => N-Acetyl-D-mannosamine 6-phosphate. ATP + N-Acetyl-D-mannosamine <=> ADP + N-Acetyl-D-mannosamine 6-phosphate (R02705, EC 2.7.1.60). Catalysed by bifunctional UDP-N-acetylglucosamine 2-epimerase / N-acetylmannosamine kinase: 111145613.
  N-Acetyl-D-glucosamine 6-phosphate => D-Glucosamine 6-phosphate. N-Acetyl-D-glucosamine 6-phosphate + H2O <=> D-Glucosamine 6-phosphate + Acetate (R02059, EC 3.5.1.25). Catalysed by N-acetylglucosamine-6-phosphate deacetylase: 111156077.
  D-Glucosamine => D-Glucosamine 6-phosphate. ATP + D-Glucosamine <=> ADP + D-Glucosamine 6-phosphate (R01961, EC 2.7.1.1). Catalysed by hexokinase: 111141246, 111144796, 111145071, 111148021.
  Chitin => Chitobiose. Chitin + H2O <=> Chitobiose + Chitin (R02334, EC 3.2.1.14). Catalysed by chitinase: CHIA, 111151122.
  Chitobiose => N-Acetyl-D-glucosamine. Chitobiose + H2O <=> 2 N-Acetyl-D-glucosamine (R00022, EC 3.2.1.52). Catalysed by hexosaminidase: 111148238, 111153259.
  alpha-D-Glucose 6-phosphate <=> beta-D-Fructose 6-phosphate (R02740, EC 5.3.1.9). Catalysed by glucose-6-phosphate isomerase: 111144822, 111161380.
  alpha-D-Glucose 6-phosphate <=> D-Fructose 6-phosphate (R13199, EC 5.3.1.9). Catalysed by glucose-6-phosphate isomerase: 111144822, 111161380.
  D-Fructose => D-Fructose 6-phosphate. ATP + D-Fructose <=> ADP + D-Fructose 6-phosphate (R00760, EC 2.7.1.1). Catalysed by hexokinase: 111141246, 111144796, 111145071, 111148021.
  N-Acetyl-D-galactosamine => N-Acetyl-alpha-D-galactosamine 1-phosphate. N-Acetyl-D-galactosamine + ATP <=> N-Acetyl-alpha-D-galactosamine 1-phosphate + ADP (R08967, EC 2.7.1.157). Catalysed by N-acetylgalactosamine kinase: 111159955.

[Compounds on the reference map, across all species]
UDP-glucose; D-Glucose; UDP-N-acetyl-alpha-D-glucosamine; UDP-alpha-D-galactose; D-Fructose 6-phosphate; D-Fructose; GDP-mannose; D-Glucose 1-phosphate; N-Acetyl-D-glucosamine; D-Mannose; UDP-glucuronate; D-Xylose; UDP-D-xylose; D-Glucuronate; UDP-N-acetyl-D-galactosamine; D-Arabinose; L-Arabinose; alpha-D-Glucose; D-Mannose 6-phosphate; GDP-L-fucose; D-Glucosamine; D-Galacturonate; D-Glucosamine 6-phosphate; N-Acetyl-D-glucosamine 6-phosphate; GDP-glucose; alpha-D-Galactose 1-phosphate; Chitin; ADP-glucose; CDP-glucose; UDP-D-galacturonate; D-Mannose 1-phosphate; N-Acetyl-D-mannosamine; alpha-D-Glucose 6-phosphate; Pectin; Chitosan; dTDP-glucose; UDP-L-arabinose; GDP-D-mannuronate; alpha-D-Galactose; L-Fucose; UDP-N-acetylmuramate; N-Acetyl-D-galactosamine; UDP-N-acetyl-D-mannosamine; UDP-apiose; Chitobiose; D-Galactosamine; GDP-L-galactose; 1,4-beta-D-Xylan; Arabinan; N-Acetylmuramate; L-Fucose 1-phosphate; UDP-alpha-D-galactofuranose; alpha-D-Xylose 1-phosphate; beta-L-Arabinose 1-phosphate; 1-Phospho-alpha-D-galacturonate; N-Acetyl-D-mannosamine 6-phosphate; N-Acetyl-alpha-D-glucosamine 1-phosphate; UDP-N-acetyl-3-(1-carboxyvinyl)-D-glucosamine; D-Glucuronate 1-phosphate; D-Glucosaminide; alpha-D-Glucosamine 1-phosphate; N-Acetyl-D-galactosamine 6-phosphate; D-Galactosamine 6-phosphate; UDP-6-sulfoquinovose; GDP-L-gulose; alpha-D-Arabinopyranose 1-phosphate; N-Acetylmuramic acid 6-phosphate; GDP-D-arabinopyranose; N-Acetyl-alpha-D-galactosamine 1-phosphate; UDP-L-arabinofuranose; 1,6-Anhydro-N-acetyl-beta-muramate; N-Acetylmuramic acid alpha-1-phosphate; alpha-D-Galactosamine 1-phosphate

[Modules complete in this genome]
  UDP-Glc biosynthesis, Glc => UDP-Glc (M00549)
  UDP-Gal biosynthesis, Gal => UDP-Gal (M00554)
  UDP-GlcNAc biosynthesis, eukaryotes, Fru-6P => UDP-GlcNAc (M00892)
  UDP-GlcNAc biosynthesis, GlcNAc => UDP-GlcNAc (M01003)
  GDP-Man biosynthesis, Man => GDP-Man (M01015)
  GDP-L-Fuc biosynthesis, L-Fuc => GDP-L-Fuc (M01001)
  GDP-Man biosynthesis, Fru-6P => GDP-Man (M01000)

[Related pathways]
  Glycolysis / Gluconeogenesis; Pentose and glucuronate interconversions; Fructose and mannose metabolism; Galactose metabolism; Ascorbate and aldarate metabolism; Starch and sucrose metabolism; N-Glycan biosynthesis; Neomycin, kanamycin and gentamicin biosynthesis; Biosynthesis of various nucleotide sugars
